Organism: Kingella negevensis. Proteins placed by automatic annotation (unreviewed entries).

Sub-pathway: dUMP from dCTP (dUTP route)
Step 1 of 2: dCTP deaminase (EC 3.5.4.13). Genes: dcd (KEBURONENSIS_01554, A0A238HJK0)
  dCTP + H2O + H(+) = dUTP + NH4(+) [RHEA:22680]
Step 2 of 2: dUTP diphosphatase (EC 3.6.1.23). Genes: dut (KEBURONENSIS_02000, A0A238TFR1)
  dUTP + H2O = dUMP + diphosphate + H(+) [RHEA:10248]

Pathway: dUMP biosynthesis (pyrimidine metabolism) in Kingella negevensis.
